A KEGG organism pathway
Organism: Rubrobacter marinus (Prokaryotes > Bacteria > Actinomycetota > Rubrobacter)
Projected from a reference pathway through KEGG orthologs, so not all of it need apply to this organism.

## Reaction sequence 1
1) Phosphatidylethanolamine => Phosphatidyl-N-methylethanolamine. S-Adenosyl-L-methionine + Phosphatidylethanolamine <=> S-Adenosyl-L-homocysteine + Phosphatidyl-N-methylethanolamine (R02056, EC 2.1.1.17). Catalysed by phosphatidylethanolamine/phosphatidyl-N-methylethanolamine N-methyltransferase: GBA65_20500.
2) Phosphatidyl-N-methylethanolamine => Phosphatidyl-N-dimethylethanolamine. S-Adenosyl-L-methionine + Phosphatidyl-N-methylethanolamine <=> S-Adenosyl-L-homocysteine + Phosphatidyl-N-dimethylethanolamine (R03424, EC 2.1.1.71). Catalysed by phosphatidylethanolamine/phosphatidyl-N-methylethanolamine N-methyltransferase: GBA65_20500.
3) Phosphatidyl-N-dimethylethanolamine => Phosphatidylcholine. S-Adenosyl-L-methionine + Phosphatidyl-N-dimethylethanolamine <=> S-Adenosyl-L-homocysteine + Phosphatidylcholine (R01320, EC 2.1.1.71). Catalysed by phosphatidylethanolamine/phosphatidyl-N-methylethanolamine N-methyltransferase: GBA65_20500.

## Reaction sequence 2
1) Phosphatidate => CDP-diacylglycerol. CTP + Phosphatidate <=> Diphosphate + CDP-diacylglycerol (R01799, EC 2.7.7.41). Catalysed by phosphatidate cytidylyltransferase: GBA65_10815.
2) CDP-diacylglycerol => Phosphatidylserine. CDP-diacylglycerol + L-Serine <=> CMP + Phosphatidylserine (R01800, EC 2.7.8.8). Catalysed by CDP-diacylglycerol---serine O-phosphatidyltransferase: pssA (GBA65_01300).
3) Phosphatidylserine => Phosphatidylethanolamine. Phosphatidylserine <=> Phosphatidylethanolamine + CO2 (R02055, EC 4.1.1.65). Catalysed by phosphatidylserine decarboxylase: GBA65_01305.

## Further reactions
- 1,2-Diacyl-sn-glycerol => Phosphatidate. ATP + 1,2-Diacyl-sn-glycerol <=> ADP + Phosphatidate (R02240, EC 2.7.1.107). Catalysed by diacylglycerol kinase (ATP): GBA65_10095; diacylglycerol kinase (ATP): GBA65_18660.
- sn-Glycero-3-phosphocholine => sn-Glycerol 3-phosphate + Choline. sn-Glycero-3-phosphocholine + H2O <=> Choline + sn-Glycerol 3-phosphate (R01030, EC 3.1.4.46). Catalysed by glycerophosphoryl diester phosphodiesterase: GBA65_03985, GBA65_06650.
- sn-Glycerol 3-phosphate <=> Glycerone phosphate. sn-Glycerol 3-phosphate + NAD+ <=> Glycerone phosphate + NADH + H+ (R00842, EC 1.1.1.94). Catalysed by glycerol-3-phosphate dehydrogenase (NAD(P)+): GBA65_01580.
- 1-Acyl-sn-glycerol 3-phosphate => Phosphatidate. Phosphatidate + CoA <=> 1-Acyl-sn-glycerol 3-phosphate + Acyl-CoA (R02241, EC 2.3.1.51). Catalysed by 1-acyl-sn-glycerol-3-phosphate acyltransferase: GBA65_10645, GBA65_16905.
- Glycerone phosphate => sn-Glycerol 1-phosphate. sn-Glycerol 1-phosphate + NAD+ <=> Glycerone phosphate + NADH + H+ (R05679, EC 1.1.1.261). Catalysed by glycerol-1-phosphate dehydrogenase [NAD(P)+]: GBA65_01620, GBA65_18045.
- Glycerone phosphate => sn-Glycerol 1-phosphate. sn-Glycerol 1-phosphate + NADP+ <=> Glycerone phosphate + NADPH + H+ (R05680, EC 1.1.1.261). Catalysed by glycerol-1-phosphate dehydrogenase [NAD(P)+]: GBA65_01620, GBA65_18045.
- sn-Glycerol 3-phosphate <=> Glycerone phosphate. sn-Glycerol 3-phosphate + NADP+ <=> Glycerone phosphate + NADPH + H+ (R00844, EC 1.1.1.94). Catalysed by glycerol-3-phosphate dehydrogenase (NAD(P)+): GBA65_01580.
- sn-Glycerol 3-phosphate <=> Glycerone phosphate. sn-Glycerol 3-phosphate + FAD <=> Glycerone phosphate + FADH2 (R00848, EC 1.1.5.3). Catalysed by glycerol-3-phosphate dehydrogenase: GBA65_01635, GBA65_18060.
- sn-Glycerol 3-phosphate => 1-Acyl-sn-glycerol 3-phosphate. Acyl phosphate + sn-Glycerol 3-phosphate <=> 1-Acyl-sn-glycerol 3-phosphate + Orthophosphate (R12241, EC 2.3.1.275). Catalysed by acyl phosphate:glycerol-3-phosphate acyltransferase: plsY (GBA65_05910).
- sn-Glycero-3-phosphoethanolamine => Ethanolamine + sn-Glycerol 3-phosphate. sn-Glycero-3-phosphoethanolamine + H2O <=> Ethanolamine + sn-Glycerol 3-phosphate (R01470, EC 3.1.4.46). Catalysed by glycerophosphoryl diester phosphodiesterase: GBA65_03985, GBA65_06650.
- CDP-diacylglycerol => Phosphatidylglycerophosphate. CDP-diacylglycerol + sn-Glycerol 3-phosphate <=> CMP + Phosphatidylglycerophosphate (R01801, EC 2.7.8.5). Catalysed by CDP-diacylglycerol---glycerol-3-phosphate 3-phosphatidyltransferase: pgsA (GBA65_12045).
- Phosphatidylglycerol => Cardiolipin. 2 Phosphatidylglycerol <=> Cardiolipin + Glycerol (R07390, EC 2.7.8.-). Catalysed by cardiolipin synthase A/B: GBA65_07405, GBA65_13835, GBA65_19445.
- CDP-diacylglycerol => Phosphatidylcholine. CDP-diacylglycerol + Choline <=> CMP + Phosphatidylcholine (R05794, EC 2.7.8.24). Catalysed by phosphatidylcholine synthase: GBA65_00790.

Name of this pathway: Glycerophospholipid metabolism - Rubrobacter marinus
KEGG pathway rmar00564
Class: Metabolism > Lipid metabolism

## Modules complete in this genome
- Phosphatidylcholine (PC) biosynthesis, PE => PC (M00091)
- Phosphatidylethanolamine (PE) biosynthesis, PA => PS => PE (M00093)
